L-histidine biosynthesis in Sphaerisporangium siamense

Class: Amino-acid biosynthesis. Proteins placed by automatic annotation (unreviewed entries).

Sub-pathway: L-histidine from 5-phospho-alpha-D-ribose 1-diphosphate
Step 1 of 9: ATP phosphoribosyltransferase (EC 2.4.2.17). Genes: hisG (BJ982_004990, A0A7W7DD27)
  1-(5-phospho-beta-D-ribosyl)-ATP + diphosphate = 5-phospho-alpha-D-ribose 1-diphosphate + ATP [RHEA:18473]
Step 2 of 9: phosphoribosyl-ATP diphosphatase (EC 3.6.1.31). Genes: hisE (BJ982_004989, A0A7W7DCD9)
  1-(5-phospho-beta-D-ribosyl)-ATP + H2O = 1-(5-phospho-beta-D-ribosyl)-5'-AMP + diphosphate + H(+) [RHEA:22828]
Step 3 of 9: phosphoribosyl-AMP cyclohydrolase (EC 3.5.4.19); phosphoribosyl-ATP diphosphatase (EC 3.6.1.31). Genes: hisI (BJ982_006264, A0A7W7DEU4)
  1-(5-phospho-beta-D-ribosyl)-5'-AMP + H2O = 1-(5-phospho-beta-D-ribosyl)-5-[(5-phospho-beta-D-ribosylamino)methylideneamino]imidazole-4-carboxamide [RHEA:20049]
  1-(5-phospho-beta-D-ribosyl)-ATP + H2O = 1-(5-phospho-beta-D-ribosyl)-5'-AMP + diphosphate + H(+) [RHEA:22828]
Step 4 of 9: 1-(5-phosphoribosyl)-5-[(5-phosphoribosylamino)methylideneamino]imidazole-4-carboxamide isomerase (EC 5.3.1.16). Genes: hisA (BJ982_006279, A0A7W7DEV2)
  1-(5-phospho-beta-D-ribosyl)-5-[(5-phospho-beta-D-ribosylamino)methylideneamino]imidazole-4-carboxamide = 5-[(5-phospho-1-deoxy-D-ribulos-1-ylimino)methylamino]-1-(5-phospho-beta-D-ribosyl)imidazole-4-carboxamide [RHEA:15469]
Step 5 of 9: imidazole glycerol-phosphate synthase (EC 4.3.2.10). Genes: hisF (BJ982_006278, A0A7W7DDV9)
  5-[(5-phospho-1-deoxy-D-ribulos-1-ylimino)methylamino]-1-(5-phospho-beta-D-ribosyl)imidazole-4-carboxamide + L-glutamine = D-erythro-1-(imidazol-4-yl)glycerol 3-phosphate + 5-amino-1-(5-phospho-beta-D-ribosyl)imidazole-4-carboxamide + L-glutamate + H(+) [RHEA:24793]
Step 5 of 9: imidazole glycerol-phosphate synthase (EC 4.3.2.10); glutaminase (EC 3.5.1.2). Genes: hisH (BJ982_006281, A0A7W7GCM4)
  5-[(5-phospho-1-deoxy-D-ribulos-1-ylimino)methylamino]-1-(5-phospho-beta-D-ribosyl)imidazole-4-carboxamide + L-glutamine = D-erythro-1-(imidazol-4-yl)glycerol 3-phosphate + 5-amino-1-(5-phospho-beta-D-ribosyl)imidazole-4-carboxamide + L-glutamate + H(+) [RHEA:24793]
  L-glutamine + H2O = L-glutamate + NH4(+) [RHEA:15889]
Step 6 of 9: imidazoleglycerol-phosphate dehydratase (EC 4.2.1.19). Genes: hisB (BJ982_006283, A0A7W7GDP6)
  D-erythro-1-(imidazol-4-yl)glycerol 3-phosphate = 3-(imidazol-4-yl)-2-oxopropyl phosphate + H2O [RHEA:11040]
Step 7 of 9: histidinol-phosphate transaminase (EC 2.6.1.9). Genes: hisC (BJ982_001123, A0A7W7G8J7), hisC (BJ982_006284, A0A7W7GD99)
  L-histidinol phosphate + 2-oxoglutarate = 3-(imidazol-4-yl)-2-oxopropyl phosphate + L-glutamate [RHEA:23744]
Step 8 of 9: histidinol-phosphatase (EC 3.1.3.15). Genes: BJ982_002675 (A0A7W7D6V4)
  L-histidinol phosphate + H2O = L-histidinol + phosphate [RHEA:14465]
Step 9 of 9: histidinol dehydrogenase (EC 1.1.1.23). Genes: hisD (BJ982_006285, A0A7W7GF65)
  L-histidinol + 2 NAD(+) + H2O = L-histidine + 2 NADH + 3 H(+) [RHEA:20641]
